IgSF CAM signaling - Sinocyclocheilus anshuiensis (part 2 of 2)
KEGG pathway sanh04517
Organism: Sinocyclocheilus anshuiensis (Eukaryotes > Animals > Fishes > Cypriniformes)
Derived from the reference map by orthology, which does not show that the pathway is active here.

## Genes
- 107678294: potassium voltage-gated channel subfamily A member 1-like [K04874]
- 107687570: potassium voltage-gated channel subfamily A member 1-like [K04874]
- 107699197: potassium voltage-gated channel subfamily A member 1-like [K04874]
- 107666037: potassium voltage-gated channel subfamily A member 2-like [K04875]
- 107673029: potassium voltage-gated channel subfamily A member 2-like [K04875]
- 107685800: potassium voltage-gated channel subfamily A member 2-like [K04875]
- kcna2b (107697029): potassium voltage-gated channel subfamily A member 2 [K04875]
- 107663977: potassium voltage-gated channel subfamily A member 1-like [K04877]
- 107700459: potassium voltage-gated channel subfamily A member 1-like [K04877]
- kcna6a (107661510): shaker-related potassium channel tsha2-like [K04879]
- 107687569: shaker-related potassium channel tsha2-like [K04879]
- 107665991: LOW QUALITY PROTEIN: potassium voltage-gated channel subfamily KQT member 2-like [K04927]
- 107679259: potassium voltage-gated channel subfamily KQT member 2-like [K04927]
- 107681271: LOW QUALITY PROTEIN: potassium voltage-gated channel subfamily KQT member 2-like [K04927]
- 107660218: potassium voltage-gated channel subfamily KQT member 3-like [K04928]
- kcnq3 (107663349): potassium voltage-gated channel subfamily KQT member 3-like isoform X1 [K04928]
- trpc6 (107681080): short transient receptor potential channel 6 [K04969]
- trpc6b (107691992): short transient receptor potential channel 6-like [K04969]
- trpc6a (107703531): short transient receptor potential channel 6-like [K04969]
- kdr (107665394): vascular endothelial growth factor receptor 2 [K05098; EC 2.7.10.1]
- 107683984: vascular endothelial growth factor receptor 2-like [K05098; EC 2.7.10.1]
- 107654144: NT-3 growth factor receptor-like [K05101; EC 2.7.10.1]
- 107662328: NT-3 growth factor receptor-like [K05101; EC 2.7.10.1]
- 107674750: NT-3 growth factor receptor-like [K05101; EC 2.7.10.1]
- 107701581: NT-3 growth factor receptor-like [K05101; EC 2.7.10.1]
- 107670092: butyrophilin subfamily 1 member A1-like isoform X1 [K05412]
- 107670476: brain-specific angiogenesis inhibitor 1-associated protein 2-like isoform X1 [K05627]
- 107684102: brain-specific angiogenesis inhibitor 1-associated protein 2-like isoform X1 [K05627]
- 107690938: brain-specific angiogenesis inhibitor 1-associated protein 2-like isoform X1 [K05627]
- 107678285: membrane-associated guanylate kinase, WW and PDZ domain-containing protein 2-like isoform X1 [K05629]
- 107663798: membrane-associated guanylate kinase, WW and PDZ domain-containing protein 1-like [K05631]
- 107662865: B-cadherin-like [K05689]
- 107663036: B-cadherin-like isoform X1 [K05689]
- 107685849: B-cadherin-like [K05689]
- 107685862: cadherin-1-like [K05689]
- 107698680: cadherin-4-like isoform X1 [K05689]
- 107674630: actin, cytoplasmic 1 [K05692]
- actb1 (107692666): actin, cytoplasmic 1 [K05692]
- 107702535: actin, cytoplasmic 1-like isoform X1 [K05692]
- actb2 (107703420): actin, cytoplasmic 1 [K05692]
- 107672642: receptor-type tyrosine-protein phosphatase F-like [K05695; EC 3.1.3.48]
- 107684933: receptor-type tyrosine-protein phosphatase F-like [K05695; EC 3.1.3.48]
- ptprfa (107686769): receptor-type tyrosine-protein phosphatase F [K05695; EC 3.1.3.48]
- ptprfb (107700544): receptor-type tyrosine-protein phosphatase F isoform X1 [K05695; EC 3.1.3.48]
- 107671911: tyrosine-protein phosphatase non-receptor type 6-like [K05697; EC 3.1.3.48]
- 107704909: tyrosine-protein phosphatase non-receptor type 6-like isoform X1 [K05697; EC 3.1.3.48]
- 107654957: alpha-actinin-1 isoform X1 [K05699]
- actn4 (107669904): alpha-actinin-4 isoform X1 [K05699]
- 107680897: alpha-actinin-1-like isoform X1 [K05699]
- 107655431: vinculin-like isoform X1 [K05700]
- 107659638: vinculin-like [K05700]
- vcla (107666493): vinculin isoform X1 [K05700]
- 107676424: vinculin [K05700]
- 107678828: afadin-like isoform X1 [K05702]
- 107697133: afadin-like isoform X1 [K05702]
- fynb (107670246): tyrosine-protein kinase Fyn isoform X1 [K05703; EC 2.7.10.2]
- fyna (107680776): tyrosine-protein kinase fyna [K05703; EC 2.7.10.2]
- 107693124: tyrosine-protein kinase fyna-like [K05703; EC 2.7.10.2]
- 107704353: tyrosine-protein kinase fynb-like isoform X1 [K05703; EC 2.7.10.2]
- 107664192: proto-oncogene tyrosine-protein kinase Src isoform X1 [K05704; EC 2.7.10.2]
- 107697882: proto-oncogene tyrosine-protein kinase Src-like [K05704; EC 2.7.10.2]
- 107690075: integrin alpha-M-like [K05718]
- itgb1a (107653806): integrin beta-1-like [K05719]
- 107659805: integrin beta-1-A-like [K05719]
- 107690578: integrin beta-1-A-like [K05719]
- 107655096: focal adhesion kinase 1-like [K05725; EC 2.7.10.2]
- 107672068: focal adhesion kinase 1-like [K05725; EC 2.7.10.2]
- ptk2ab (107704895): focal adhesion kinase 1-like isoform X1 [K05725; EC 2.7.10.2]
- 107701029: breast cancer anti-estrogen resistance protein 1-like isoform X1 [K05726]
- 107661474: tyrosine-protein kinase CSK-like [K05728; EC 2.7.10.4]
- 107665173: tyrosine-protein kinase CSK [K05728; EC 2.7.10.4]
- 107678300: tyrosine-protein kinase CSK-like [K05728; EC 2.7.10.4]
- 107681020: tyrosine-protein kinase CSK-like [K05728; EC 2.7.10.4]
- 107693585: serine/threonine-protein kinase PAK 3-like [K05733; EC 2.7.11.1]
- pak4 (107664940): serine/threonine-protein kinase PAK 4-like isoform X1 [K05734; EC 2.7.11.1]
- 107685053: serine/threonine-protein kinase PAK 4-like isoform X1 [K05734; EC 2.7.11.1]
- pak6b (107661350): serine/threonine-protein kinase PAK 6-like [K05735; EC 2.7.11.1]
- 107663165: serine/threonine-protein kinase PAK 6-like [K05735; EC 2.7.11.1]
- 107678309: serine/threonine-protein kinase PAK 6-like [K05735; EC 2.7.11.1]
- pak6 (107678769): serine/threonine-protein kinase PAK 6 [K05735; EC 2.7.11.1]
- pak5 (107659820): serine/threonine-protein kinase PAK 7-like isoform X1 [K05736; EC 2.7.11.1]
- 107704394: serine/threonine-protein kinase PAK 7-like isoform X1 [K05736; EC 2.7.11.1]
- arpc5la (107676626): actin-related protein 2/3 complex subunit 5-like protein [K05754]
- 107696169: actin-related protein 2/3 complex subunit 5-like [K05754]
- 107682676: actin related protein 2/3 complex, subunit 3 [K05756]
- arpc3 (107686890): actin related protein 2/3 complex, subunit 3 [K05756]
- 107703415: actin-related protein 2/3 complex subunit 1B-like [K05757]
- arpc2 (107656528): actin related protein 2/3 complex, subunit 2 [K05758]
- 107688957: actin related protein 2/3 complex, subunit 2 [K05758]
- 107704055: paxillin-like [K05760]
- 107662997: radixin-like [K05762]
- 107668171: radixin [K05762]
- 107663223: moesin-like [K05763]
- 107672695: moesin-like [K05763]
- 107688582: moesin-like isoform X1 [K05763]
- 107674289: tyrosine-protein kinase Lyn-like [K05854; EC 2.7.10.2]
- 107654872: tyrosine-protein kinase Lck-like [K05856; EC 2.7.10.2]
- 107659232: proto-oncogene tyrosine-protein kinase LCK-like [K05856; EC 2.7.10.2]
- 107666218: 1-phosphatidylinositol 4,5-bisphosphate phosphodiesterase gamma-2-like [K05859; EC 3.1.4.11]
- plcg2 (107666222): 1-phosphatidylinositol 4,5-bisphosphate phosphodiesterase gamma-2 [K05859; EC 3.1.4.11]
- 107684680: 1-phosphatidylinositol 4,5-bisphosphate phosphodiesterase gamma-2-like [K05859; EC 3.1.4.11]
- 107659412: protein kinase C iota type-like [K06069; EC 2.7.11.13]
- 107668962: protein kinase C iota type [K06069; EC 2.7.11.13]
- 107661296: nectin-1-like [K06081]
- 107670612: nectin-1-like isoform X1 [K06081]
- 107681188: nectin-1-like [K06081]
- nectin1b (107691861): nectin-1-like isoform X1 [K06081]
- nectin1a (107703536): nectin-1-like isoform X1 [K06081]
- lmo7a (107668875): LIM domain only protein 7-like isoform X1 [K06084]
- lmo7b (107691614): LIM domain only protein 7-like [K06084]
- 107655401: afadin- and alpha-actinin-binding protein-like [K06085]
- ssx2ipa (107660406): afadin- and alpha-actinin-binding protein-like isoform X1 [K06085]
- 107664832: afadin- and alpha-actinin-binding protein-like isoform X1 [K06085]
- 107671752: afadin- and alpha-actinin-binding protein-like isoform X1 [K06085]
- 107703789: afadin- and alpha-actinin-binding protein B-like [K06085]
- 107666363: sorbin and SH3 domain-containing protein 1-like [K06086]
- 107677438: junctional adhesion molecule A-like [K06089]
- 107677439: junctional adhesion molecule A-like isoform X1 [K06089]
- 107681232: junctional adhesion molecule A-like isoform X1 [K06089]
- 107681233: junctional adhesion molecule A-like [K06089]
- 107657018: partitioning defective 6 homolog beta-like [K06093]
- 107657620: partitioning defective 6 homolog gamma-like [K06093]
- 107671939: partitioning defective 6 homolog beta-like [K06093]
- pard6gb (107672872): partitioning defective 6 homolog gamma-like [K06093]
- 107692936: partitioning defective 6 homolog alpha-like [K06093]
- 107694933: partitioning defective 6 homolog alpha-like [K06093]
- 107699467: partitioning defective 6 homolog gamma-like [K06093]
- 107702404: partitioning defective 6 homolog gamma-like [K06093]
- 107664975: tight junction protein ZO-2-like [K06098]
- 107667254: tight junction protein ZO-2-like isoform X1 [K06098]
- 107663433: peripheral plasma membrane protein CASK-like [K06103; EC 2.7.11.1]
- caska (107673660): peripheral plasma membrane protein CASK [K06103; EC 2.7.11.1]
- 107703103: peripheral plasma membrane protein CASK-like [K06103; EC 2.7.11.1]
- 107662607: spectrin alpha chain, non-erythrocytic 1-like [K06114]
- 107675629: spectrin alpha chain, non-erythrocytic 1 isoform X1 [K06114]
- sptbn1 (107657947): spectrin beta chain, non-erythrocytic 1 [K06115]
- 107670604: spectrin beta chain, non-erythrocytic 4-like [K06115]
- 107672319: spectrin beta chain, non-erythrocytic 4-like [K06115]
- 107672682: spectrin beta chain, non-erythrocytic 4-like [K06115]
- sptbn4a (107680392): spectrin beta chain, non-erythrocytic 4-like isoform X1 [K06115]
- sptbn5 (107697655): spectrin beta chain, non-erythrocytic 5 [K06115]
- 107667172: 3-phosphoinositide-dependent protein kinase 1-like [K06276; EC 2.7.11.1]
- 107674683: 3-phosphoinositide-dependent protein kinase 1-like isoform X1 [K06276; EC 2.7.11.1]
- 107677174: 3-phosphoinositide-dependent protein kinase 1-like isoform X1 [K06276; EC 2.7.11.1]
- 107703375: 3-phosphoinositide-dependent protein kinase 1-like isoform X1 [K06276; EC 2.7.11.1]
- 107653670: CD48 antigen-like [K06449]
- 107656558: T-cell surface antigen CD2-like [K06449]
- 107657241: junctional adhesion molecule A-like [K06449]
- 107670297: uncharacterized protein LOC107670297 [K06449]
- 107670298: uncharacterized protein LOC107670298 [K06449]
- 107670319: uncharacterized protein LOC107670319 [K06449]
- 107660450: integrin alpha-M-like [K06461]
- itgam.3 (107689938): integrin alpha-M-like [K06461]
- 107676087: integrin beta-2-like [K06464]
- 107699026: integrin beta-2-like [K06464]
- 107654253: uncharacterized protein LOC107654253 [K06470]
- 107705030: uncharacterized protein LOC107705030 isoform X1 [K06470]
- 107676068: integrin alpha-4-like [K06483]
- 107699017: integrin alpha-4-like isoform X1 [K06483]
- 107671874: integrin alpha-5-like [K06484]
- 107697976: integrin alpha-5-like [K06484]
- 107654426: neural cell adhesion molecule 2-like [K06491]
- ncam2b (107673712): neural cell adhesion molecule 2-like [K06491]
- 107681081: neural cell adhesion molecule 1-like isoform X1 [K06491]
- 107695459: neural cell adhesion molecule 2-like [K06491]
- ncam2a (107698913): neural cell adhesion molecule 2-like isoform X1 [K06491]
- 107699886: neural cell adhesion molecule 1-like [K06491]
- 107701393: neural cell adhesion molecule 1-like [K06491]
- 107703517: neural cell adhesion molecule 1-like isoform X1 [K06491]
- 107660728: integrin beta-3-like isoform X1 [K06493]
- 107698806: integrin beta-3-like [K06493]
- 107700113: integrin beta-3-like [K06493]
- 107653206: SLAM family member 5-like [K06511]
- 107665153: nectin-2-like isoform X1 [K06531]
- 107666334: nectin-2-like isoform X1 [K06531]
- 107671184: nectin-2-like isoform X1 [K06531]
- 107700179: poliovirus receptor homolog isoform X1 [K06531]
- 107656721: neural cell adhesion molecule L1.1-like [K06550]
- l1camb (107661992): neural cell adhesion molecule L1.1-like isoform X1 [K06550]
- 107681982: neural cell adhesion molecule L1-like isoform X1 [K06550]
- 107695787: neural cell adhesion molecule L1-like isoform X1 [K06550]
- 107703688: C-type lectin domain family 4 member L/M [K06563]
- 107657817: CD226 antigen-like isoform X1 [K06567]
- 107689439: CD226 antigen-like isoform X1 [K06567]
- 107657380: nectin-3-like [K06592]
- 107672414: nectin-3-like protein [K06592]
- nectin3b (107681165): nectin-3-like protein [K06592]
- 107694025: nectin-3-like protein [K06592]
- 107703458: nectin-3-like protein [K06592]
- nectin4a (107679292): nectin-4-like isoform X1 [K06593]
- 107696495: nectin-4-like [K06593]
- 107670387: tyrosine-protein kinase ABL1-like isoform X1 [K06619; EC 2.7.10.2]
- abl1 (107674916): tyrosine-protein kinase ABL1-like isoform X1 [K06619; EC 2.7.10.2]
- jam2a (107665828): junctional adhesion molecule B-like isoform X1 [K06735]
- 107673722: junctional adhesion molecule B-like isoform X1 [K06735]
- 107695483: junctional adhesion molecule B-like isoform X1 [K06735]
- 107698898: junctional adhesion molecule B-like [K06735]
- 107684812: cadherin-2-like [K06736]
- 107698948: cadherin-2-like [K06736]
- 107701519: cadherin-2 [K06736]
- robo1 (107698861): roundabout homolog 1-like isoform X1 [K06753]
- 107686519: roundabout homolog 2-like [K06754]
- robo2 (107698852): roundabout homolog 2 [K06754]
- robo3 (107686186): roundabout, axon guidance receptor 3 [K06755]
- 107691689: roundabout, axon guidance receptor 3 [K06755]
- nrcama (107655582): neuronal cell adhesion molecule-like isoform X1 [K06756]
- 107687607: neuronal cell adhesion molecule-like isoform X1 [K06756]
- 107694265: neuronal cell adhesion molecule-like [K06756]
- 107704199: neuronal cell adhesion molecule-like [K06756]
- nfasca (107655946): neurofascin-like [K06757]
- 107657041: neurofascin-like isoform X1 [K06757]
- 107660752: neurofascin-like isoform X1 [K06757]
- 107672057: neurofascin-like [K06757]
- cntn1b (107655542): LOW QUALITY PROTEIN: contactin-1 [K06759]
- cntn1a (107687608): contactin-1a-like [K06759]
- 107694230: contactin-1-like [K06759]
- 107704186: contactin-1a-like [K06759]
- cntn2 (107655944): contactin-2-like [K06760]
- cntn2 (107678063): contactin-2 isoform X1 [K06760]
- 107659868: myelin protein P0-like isoform X1 [K06770]
- 107692904: myelin protein P0-like [K06770]
- 107670611: myelin-associated glycoprotein-like [K06771]
- 107672875: myelin-associated glycoprotein-like [K06771]
- 107675852: myelin-associated glycoprotein-like [K06771]
- 107683144: myelin-associated glycoprotein-like isoform X1 [K06771]
- 107704773: myelin-associated glycoprotein-like isoform X1 [K06771]
- 107656000: receptor-type tyrosine-protein phosphatase delta-like isoform X1 [K06777; EC 3.1.3.48]
- 107668998: LOW QUALITY PROTEIN: receptor-type tyrosine-protein phosphatase delta-like [K06777; EC 3.1.3.48]
- 107676736: receptor-type tyrosine-protein phosphatase delta-like [K06777; EC 3.1.3.48]
- 107655457: receptor-type tyrosine-protein phosphatase delta-like [K06778; EC 3.1.3.48]
- 107665636: receptor-type tyrosine-protein phosphatase S-like isoform X1 [K06778; EC 3.1.3.48]
- ptprsa (107678100): receptor-type tyrosine-protein phosphatase delta isoform X1 [K06778; EC 3.1.3.48]
- 107679075: receptor-type tyrosine-protein phosphatase S-like isoform X1 [K06778; EC 3.1.3.48]
- 107659832: cell adhesion molecule 3-like isoform X1 [K06780]
- 107692883: cell adhesion molecule 3-like isoform X1 [K06780]
- 107662762: cell adhesion molecule 1-like isoform X1 [K06781]
- 107693522: cell adhesion molecule 1-like isoform X1 [K06781]
- 107699904: cell adhesion molecule 1-like [K06781]
- 107703515: cell adhesion molecule 1-like isoform X1 [K06781]
- 107699225: cell adhesion molecule 2-like [K06782]
- 107657657: cell adhesion molecule 4-like isoform X1 [K06783]
- robo4 (107686114): roundabout, axon guidance receptor 4 [K06784]
- 107691641: roundabout, axon guidance receptor 4 [K06784]
- 107662760: junctional adhesion molecule C-like [K06785]
- 107669398: junctional adhesion molecule C-like isoform X1 [K06785]
- 107693528: junctional adhesion molecule C-like isoform X1 [K06785]
- 107699899: junctional adhesion molecule C-like [K06785]
- 107662749: endothelial cell-selective adhesion molecule-like [K06787]
- 107686117: endothelial cell-selective adhesion molecule-like isoform X1 [K06787]
- 107691642: endothelial cell-selective adhesion molecule-like isoform X1 [K06787]
- esamb (107699897): endothelial cell-selective adhesion molecule-like isoform X1 [K06787]
- 107674302: coxsackievirus and adenovirus receptor homolog [K06788]
- 107676920: LOW QUALITY PROTEIN: plexin-A4-like [K06820]
- 107657487: slit homolog 1 protein-like [K06838]
- 107679047: slit homolog 1 protein-like [K06838]
- slit1a (107699140): slit homolog 1 protein-like [K06838]
- 107705008: slit homolog 1 protein-like [K06838]
- 107695646: LOW QUALITY PROTEIN: slit homolog 2 protein-like [K06839]
- 107700301: slit homolog 2 protein-like isoform X1 [K06839]
- 107660463: netrin-1-like isoform X1 [K06843]
- ntn2 (107667153): netrin-3-like [K06843]
- 107672692: netrin-1-like [K06843]
- 107677217: netrin-3-like [K06843]
- 107703884: netrin-1-like [K06843]
- 107704007: netrin-1 [K06843]
- 107662025: slit homolog 3 protein-like [K06850]
- 107664723: slit homolog 3 protein-like [K06850]
- 107670538: forkhead box protein O1-A isoform X1 [K07201]
- foxo1b (107686122): forkhead box protein O1-B [K07201]
- 107665787: tyrosine-protein phosphatase non-receptor type 11 [K07293; EC 3.1.3.48]
- 107673095: tyrosine-protein phosphatase non-receptor type 11-like isoform X1 [K07293; EC 3.1.3.48]
- 107687422: tyrosine-protein phosphatase non-receptor type 11-like isoform X1 [K07293; EC 3.1.3.48]
- 107704158: tyrosine-protein phosphatase non-receptor type 11-like [K07293; EC 3.1.3.48]
- lcp2a (107684731): lymphocyte cytosolic protein 2-like isoform X1 [K07361]
- 107683484: cytoplasmic protein NCK1-like isoform X1 [K07365]
- 107655627: tubulin alpha-8 chain-like [K07374]
- 107658546: tubulin alpha chain, testis-specific-like [K07374]
- 107659949: tubulin alpha-1A chain-like [K07374]
- 107659977: tubulin alpha chain-like [K07374]
- 107664173: tubulin alpha-1A chain [K07374]
- tuba8l3 (107668385): tubulin alpha chain [K07374]
- tuba8l5 (107668388): tubulin alpha chain-like [K07374]
- 107669576: tubulin alpha-8 chain-like [K07374]
- 107669626: tubulin alpha-8 chain [K07374]
- 107674008: tubulin alpha chain-like [K07374]
- 107676057: tubulin alpha chain-like [K07374]
- 107678170: tubulin alpha-1A chain-like [K07374]
- 107678212: tubulin alpha chain-like [K07374]
- tuba5 (107679810): tubulin alpha-1C chain-like [K07374]
- 107683636: tubulin alpha chain [K07374]
- 107683637: tubulin alpha chain-like [K07374]
- 107697946: tubulin alpha-1 chain-like [K07374]
- 107697948: tubulin alpha chain-like [K07374]
- tubb2 (107660405): tubulin beta-2A chain-like [K07375]
- 107660801: tubulin beta-4B chain-like isoform X1 [K07375]
- 107661837: tubulin beta chain [K07375]
- 107666034: tubulin beta chain-like [K07375]
- tubb4a (107670446): LOW QUALITY PROTEIN: tubulin beta-4A chain [K07375]
- 107671186: tubulin beta chain-like isoform X1 [K07375]
- 107671716: tubulin beta chain-like [K07375]
- 107678439: tubulin beta-1 chain-like [K07375]
- 107678634: tubulin beta-4B chain-like [K07375]
- 107685846: tubulin beta chain-like [K07375]
- tubb4ba (107691028): tubulin beta-4B chain [K07375]
- tubb6 (107692758): tubulin beta-5 chain [K07375]
- 107693853: tubulin beta-4B chain [K07375]
- 107698099: tubulin beta-1 chain [K07375]
- tubb5 (107700172): tubulin beta chain isoform X1 [K07375]
- 107703751: tubulin beta chain-like [K07375]
- 107703771: tubulin beta-4B chain-like [K07375]
- 107656071: neuroligin-1-like [K07378]
- 107659731: neuroligin-2-like isoform X1 [K07378]
- 107663109: neuroligin-3-like isoform X1 [K07378]
- 107664280: neuroligin-2-like [K07378]
- 107672382: neuroligin-3-like [K07378]
- 107674504: neuroligin-1-like [K07378]
- 107675989: neuroligin-2-like [K07378]
- 107678031: neuroligin-2-like [K07378]
- 107680388: neuroligin-3-like [K07378]
- 107689138: neuroligin-3-like isoform X1 [K07378]
- 107689337: neuroligin-4, X-linked-like [K07378]
- nlgn4xa (107691608): neuroligin-4, X-linked-like [K07378]
- 107694618: neuroligin-4, X-linked-like [K07378]
- 107697808: neuroligin-4, X-linked-like [K07378]
- 107654512: contactin-associated protein 1-like isoform X1 [K07379]
- 107688128: contactin-associated protein 1-like [K07379]
- 107656139: contactin-associated protein-like 2 isoform X1 [K07380]
- 107663527: contactin-associated protein-like 2 [K07380]
- 107686721: contactin-associated protein-like 2 [K07380]
- 107695381: contactin-associated protein-like 2 [K07380]
- lrrc4ca (107654122): leucine-rich repeat-containing protein 4C-like [K07523]
- 107670198: leucine-rich repeat-containing protein 4C-like [K07523]
- 107695364: leucine-rich repeat-containing protein 4C-like [K07523]
- 107701266: leucine-rich repeat-containing protein 4C-like [K07523]
- 107656311: SLIT-ROBO Rho GTPase-activating protein 1-like [K07526]
- 107657972: SLIT-ROBO Rho GTPase-activating protein 3 isoform X1 [K07526]
- 107672018: SLIT-ROBO Rho GTPase-activating protein 3-like isoform X1 [K07526]
- 107673571: SLIT-ROBO Rho GTPase-activating protein 3-like isoform X1 [K07526]
- 107664881: ras-related protein Rap-1b [K07836]
- 107695907: ras-related protein Rap-1b-like [K07836]
- 107659804: ADP-ribosylation factor 6-like [K07941]
- 107662601: ADP-ribosylation factor 6 [K07941]
- 107662602: ADP-ribosylation factor 6 [K07941]
- arf6b (107679781): ADP-ribosylation factor 6 [K07941]
- 107704383: ADP-ribosylation factor 6-like [K07941]
- 107663674: SH2 domain-containing protein 1B-like [K07989]
- 107671353: SH2 domain-containing protein 1B-like [K07989]
- sh2d1aa (107663232): SH2 domain-containing protein 1A-like [K07990]
- sh2d1ab (107674868): SH2 domain-containing protein 1A-like [K07990]
- 107688592: SH2 domain-containing protein 1A-like [K07990]
- 107659875: ezrin-like [K08007]
- 107662612: ezrin-like [K08007]
- 107664503: radixin-like [K08007]
- 107685759: ezrin-like [K08007]
- 107656236: receptor-type tyrosine-protein phosphatase zeta-like [K08114; EC 3.1.3.48]
- ptprz1b (107658935): receptor-type tyrosine-protein phosphatase zeta-like isoform X1 [K08114; EC 3.1.3.48]
- ptprz1a (107678988): receptor-type tyrosine-protein phosphatase zeta-like [K08114; EC 3.1.3.48]
- 107698571: receptor-type tyrosine-protein phosphatase zeta-like [K08114; EC 3.1.3.48]
- 107669652: triple functional domain protein-like isoform X1 [K08810; EC 2.7.11.1]
- triob (107684227): triple functional domain protein-like [K08810; EC 2.7.11.1]
- 107696598: triple functional domain protein isoform X1 [K08810; EC 2.7.11.1]
- 107677060: LOW QUALITY PROTEIN: ankyrin-2-like [K09255]
- 107692594: ankyrin-2-like isoform X1 [K09255]
- ank2b (107698677): ankyrin-2-like isoform X1 [K09255]
- 107702307: ankyrin-2-like isoform X1 [K09255]
- 107654059: ankyrin-3-like isoform X1 [K09259]
- ank3a (107663296): ankyrin-3-like isoform X1 [K09259]
- 107671093: ankyrin-3-like [K09259]
- 107695539: ankyrin-3-like isoform X1 [K09259]
- 107659961: myosin-10-like isoform X1 [K10352]
- 107659966: myosin-9-like [K10352]
- 107660013: myosin-11-like isoform X1 [K10352]
- 107672897: myosin-9-like [K10352]
- 107678158: myosin-9-like [K10352]
- myh11a (107678186): myosin-11 isoform X1 [K10352]
- 107678197: myosin-10-like [K10352]
- 107691111: myosin-9-like [K10352]
- 107661109: dynein light chain 2, cytoplasmic [K10418]
- dynll2b (107661750): dynein light chain 2, cytoplasmic [K10418]
- 107704810: dynein light chain 2, cytoplasmic [K10418]
- 107667405: myosin light polypeptide 6-like [K12751]
- myl6 (107673596): myosin light polypeptide 6 isoform X1 [K12751]
- 107681950: myosin light polypeptide 6-like [K12751]
- zgc:153867 (107695792): myosin light polypeptide 6 isoform X1 [K12751]
- myl9a (107653232): myosin regulatory light polypeptide 9-like [K12755]
- 107666694: myosin regulatory light polypeptide 9-like [K12755]
- myl9b (107690817): myosin regulatory light polypeptide 9 [K12755]
- 107692798: myosin regulatory light polypeptide 9-like [K12755]
- myl12.2 (107664078): myosin regulatory light chain 2, smooth muscle minor isoform [K12757]
- 107675414: myosin regulatory light chain 2, smooth muscle minor isoform-like [K12757]
- 107686044: myosin regulatory light chain 2, smooth muscle minor isoform [K12757]
- 107691828: myosin regulatory light chain 2, smooth muscle minor isoform-like [K12757]
- 107690037: CD2-associated protein-like isoform X1 [K13738]
- 107698347: CD2-associated protein-like isoform X1 [K13738]
- 107674236: docking protein 2-like [K14752]
- 107679877: docking protein 3-like isoform X1 [K14752]
- 107691464: docking protein 1-like isoform X1 [K14752]
- 107697254: docking protein 1-like [K14752]
- erc1b (107658850): ELKS/Rab6-interacting/CAST family member 1 isoform X1 [K16072]
- 107661465: ELKS/Rab6-interacting/CAST family member 1-like isoform X1 [K16072]
- 107696249: ELKS/Rab6-interacting/CAST family member 1-like isoform X1 [K16072]
- lrfn5b (107659815): leucine-rich repeat and fibronectin type-III domain-containing protein 5-like [K16358]
- lrfn5a (107682216): leucine-rich repeat and fibronectin type-III domain-containing protein 5-like [K16358]
- 107682719: leucine-rich repeat and fibronectin type-III domain-containing protein 5-like [K16358]
- 107693068: leucine-rich repeat and fibronectin type-III domain-containing protein 5-like [K16358]
- 107704367: leucine-rich repeat and fibronectin type-III domain-containing protein 5-like [K16358]
- 107667120: leucine-rich repeat-containing protein 4B-like [K16360]
- 107667844: leucine-rich repeat-containing protein 4B-like [K16360]
- 107677294: leucine-rich repeat-containing protein 4B-like [K16360]
- 107680881: leucine-rich repeat-containing protein 4B-like [K16360]
- 107693903: cytotoxic and regulatory T-cell molecule-like [K16361]
- iqgap1 (107695311): ras GTPase-activating-like protein IQGAP1 [K16848]
- 107701276: ras GTPase-activating-like protein IQGAP1 [K16848]
- 107660226: actin-related protein 2-B-like [K17260]
- 107675551: actin-related protein 2-A-like [K17260]
- 107684259: actin-related protein 2-B-like [K17260]
- 107692827: actin-related protein 2-like [K17260]
- 107696725: actin-related protein 2-B-like [K17260]
- 107702694: actin-related protein 2-B [K17260]
- 107656580: myelin basic protein-like [K17269]
- 107661001: myelin basic protein-like isoform X1 [K17269]
- mbpa (107696978): myelin basic protein-like isoform X1 [K17269]
- 107697274: myelin basic protein-like [K17269]
- mbpb (107697275): myelin basic protein-like isoform X1 [K17269]
- prkcq (107666947): protein kinase C theta type [K18052; EC 2.7.11.13]
- 107675981: protein kinase C theta type-like isoform X1 [K18052; EC 2.7.11.13]
- 107653553: podocin-like [K18268]
- 107669835: podocin-like [K18268]
- actr3 (107660280): actin-related protein 3 isoform X1 [K18584]
- 107664653: actin-related protein 3B-like [K18584]
- 107685483: actin-related protein 3-like [K18584]
- 107688094: protein kinase C beta type-like [K19662; EC 2.7.11.13]
- prkcbb (107689613): protein kinase C beta type isoform X1 [K19662; EC 2.7.11.13]
- prkcba (107692661): protein kinase C beta type isoform X1 [K19662; EC 2.7.11.13]
- 107702530: protein kinase C beta type-like [K19662; EC 2.7.11.13]
- 107672989: protein kinase C gamma type-like [K19663; EC 2.7.11.13]
- 107692563: protein kinase C alpha type-like isoform X1 [K19663; EC 2.7.11.13]
- mtss1la (107670158): MTSS1-like protein isoform X1 [K20128]
- mtss2b (107696654): MTSS1-like protein isoform X1 [K20128]
- 107677976: docking protein 3-like [K20234]
- 107684514: docking protein 2-like [K20234]
- dok2 (107687965): docking protein 2-like [K20234]
- 107688562: uncharacterized protein LOC107688562 [K20234]
- 107673510: proline-rich protein LAS17-like [K23612]
- 107661190: spectrin beta chain, non-erythrocytic 1-like isoform X1 [K23932]
- sptbn2 (107663413): spectrin beta chain, non-erythrocytic 1-like [K23932]
- 107653142: protein 4.1-like isoform X1 [K23961]
- 107658657: band 4.1-like protein 1 isoform X1 [K23961]
- 107663067: band 4.1-like protein 1 [K23961]
- 107666579: band 4.1-like protein 1 isoform X1 [K23961]
- 107681928: band 4.1-like protein 3 [K23961]
- 107689342: band 4.1-like protein 3 isoform X1 [K23961]
- 107696976: band 4.1-like protein 1 isoform X1 [K23961]
- 107697498: protein 4.1-like isoform X1 [K23961]
- epb41l3a (107698703): band 4.1-like protein 3 [K23961]
- 107654527: MAGUK p55 subfamily member 3-like isoform X1 [K24049]
- 107657298: MAGUK p55 subfamily member 7 isoform X1 [K24049]
- 107665879: MAGUK p55 subfamily member 7-like isoform X1 [K24049]
- mpp3b (107669230): MAGUK p55 subfamily member 3-like isoform X1 [K24049]
- 107674727: MAGUK p55 subfamily member 3-like isoform X1 [K24049]
- mpp7b (107681820): MAGUK p55 subfamily member 7-like [K24049]
- 107704015: MAGUK p55 subfamily member 3-like [K24049]
- 107694805: nephrin-like [K24496]
- 107704689: nephrin-like [K24496]
- slitrk1 (107674015): SLIT and NTRK-like protein 1 [K25832]
- 107686957: SLIT and NTRK-like protein 2 [K25833]
- 107688026: SLIT and NTRK-like protein 2 [K25833]
- 107659424: SLIT and NTRK-like protein 3 [K25834]
- 107660674: SLIT and NTRK-like protein 3 [K25834]
- slitrk3 (107671577): SLIT and NTRK-like protein 3 [K25834]
- 107684436: SLIT and NTRK-like protein 3 [K25834]
- 107681636: SLIT and NTRK-like protein 4 isoform X1 [K25835]
- 107683799: SLIT and NTRK-like protein 4 isoform X1 [K25835]
- 107662563: SLIT and NTRK-like protein 5 [K25836]
- 107677853: SLIT and NTRK-like protein 5 [K25836]
- 107679928: SLIT and NTRK-like protein 5 [K25836]
- 107698126: SLIT and NTRK-like protein 5 [K25836]
- 107674010: SLIT and NTRK-like protein 6 [K25837]
- kirrel1b (107659821): kin of IRRE-like protein 1 isoform X1 [K25874]
- 107679226: kin of IRRE-like protein 1 [K25874]
- 107679509: kin of IRRE-like protein 3 [K25874]
- kirrel3b (107692487): kin of IRRE-like protein 3 isoform X1 [K25874]
- 107692879: kin of IRRE-like protein 1 [K25874]
- 107694809: kin of IRRE-like protein 3 isoform X1 [K25874]
